One subsystem of Path2Models BMID000000141993, a genome-scale metabolic model of Rhodococcus opacus (strain B4): 2 reactions and 10 genes.
The model assigns no subsystems; reactions are grouped by the KEGG pathway of their KEGG reaction, so a group may be only a fragment of its pathway. Arrows are two-way because the pipeline did not curate directions.

1. L-tyrosine:2-oxoglutarate aminotransferase, EC 2.6.1.1, 2.6.1.5, 2.6.1.57, 2.6.1.9
   2-oxoglutarate + L-tyrosine zwitterion <-> 3-(4-hydroxyphenyl)pyruvate + L-glutamate  (intracellular)
   Genes: ROP_28320 or ROP_07560 or ROP_09090 or ROP_09760 or ROP_40030 or MetaCyc_GH0Q_4032_MONOMER

2. Prephenate:NAD+ oxidoreductase(decarboxylating), EC 1.3.1.12, 1.3.1.43, 1.3.1.52
   prephenate + NAD(+) <-> NADH(2-) + CO(2) + 3-(4-hydroxyphenyl)pyruvate  (intracellular)
   Genes: ROP_40840 or ROP_61620 or MetaCyc_GH0Q_4115_MONOMER or MetaCyc_GH0Q_6208_MONOMER

Subsystem: Novobiocin biosynthesis